Gβγ

Organism: Bos taurus

Reactions it takes part in:
[Histamine H1 receptor:Gαq:Guanosine diphosphate:Gβγ] => [Guanosine triphosphate:Gαq] + [Histamine:Histamine H1 receptor] + Gβγ
[Lysophosphatidic acid receptor 1:Gα:Guanosine diphosphate:Gβγ] => [Guanosine triphosphate:Gα] + [Lysophosphatidic acid:Lysophosphatidic acid receptor 1] + Gβγ
[Gα:Guanosine diphosphate:Gβγ:Lysophosphatidic acid receptor 2] => [Lysophosphatidic acid:Lysophosphatidic acid receptor 2] + Gβγ + [Guanosine triphosphate:Gα]
[Gα:Guanosine diphosphate:Gβγ:Lysophosphatidic acid receptor 3] => Gβγ + [Guanosine triphosphate:Gα] + [Lysophosphatidic acid:Lysophosphatidic acid receptor 3]
[Gα:Guanosine diphosphate:Gβγ:Lysophosphatidic acid receptor 4] => Gβγ + [Guanosine triphosphate:Gα] + [Lysophosphatidic acid:Lysophosphatidic acid receptor 4]
[Gα:Guanosine diphosphate:Gβγ:Lysophosphatidic acid receptor 5] => Gβγ + [Guanosine triphosphate:Gα] + [Lysophosphatidic acid:Lysophosphatidic acid receptor 5]
[Gα:Guanosine diphosphate:Gβγ:Lysophosphatidic acid receptor 6] => Gβγ + [Guanosine triphosphate:Gα] + [Lysophosphatidic acid:Lysophosphatidic acid receptor 6]

Regulation:
Histamine activates (+) [Histamine H1 receptor:Gαq:Guanosine diphosphate:Gβγ]
Lysophosphatidic acid activates (+) [Lysophosphatidic acid receptor 1:Gα:Guanosine diphosphate:Gβγ]
Lysophosphatidic acid activates (+) [Gα:Guanosine diphosphate:Gβγ:Lysophosphatidic acid receptor 2]
Lysophosphatidic acid activates (+) [Gα:Guanosine diphosphate:Gβγ:Lysophosphatidic acid receptor 3]
Lysophosphatidic acid activates (+) [Gα:Guanosine diphosphate:Gβγ:Lysophosphatidic acid receptor 4]
Lysophosphatidic acid activates (+) [Gα:Guanosine diphosphate:Gβγ:Lysophosphatidic acid receptor 5]
Lysophosphatidic acid activates (+) [Gα:Guanosine diphosphate:Gβγ:Lysophosphatidic acid receptor 6]

Subunits:
Guanine nucleotide-binding protein G(I)/G(S)/G(T) subunit beta-1 (GNB1, UniProt Q3MHF1). Guanine nucleotide-binding proteins (G proteins) are involved as a modulator or transducer in various transmembrane signaling systems. The beta and gamma chains are required for the GTPase activity, for replacement of GDP by GTP, and for G protein-effector interaction.
Guanine nucleotide-binding protein G(I)/G(S)/G(O) subunit gamma-2 (GNG2, UniProt Q2KI31). Guanine nucleotide-binding proteins (G proteins) are involved as a modulator or transducer in various transmembrane signaling systems. The beta and gamma chains are required for the GTPase activity, for replacement of GDP by GTP, and for G protein-effector interaction.